Organism: Psychroflexus torquis ATCC 700755. Proteins placed by automatic annotation (unreviewed entries).

Sub-pathway: D-alanine from L-alanine
Step 1 of 1: alanine racemase (EC 5.1.1.1). Genes: P700755_002068 (K4IIE8)
  L-alanine = D-alanine [RHEA:20249]

Pathway: D-alanine biosynthesis (amino-acid biosynthesis) in Psychroflexus torquis ATCC 700755.
